Pathway: Protein export - Neobacillus mesonae
KEGG pathway nmk03060
Organism: Neobacillus mesonae (Prokaryotes > Bacteria > Bacilli > Neobacillus)
The steps and any description are KEGG's general ones. This genome's genes are matched to them by orthology.
Class: Genetic Information Processing > Folding, sorting and degradation

The protein export is the active transport of proteins from the cytoplasm to the exterior of the cell, or to the periplasmic compartment in Gram-negative bacteria. The sec dependent pathway is the general protein export system that transports newly synthesized proteins into or across the cell membrane. The translocation channel is formed from a conserved trimeric membrane protein complex, called the Sec61/SecY complex. The twin-arginine translocation (Tat) pathway is another protein transport system that transports folded proteins in bacteria, archaea, and chloroplasts. Many Tat systems comprise three functionally different membrane proteins, TatA, TatB, and TatC, but TatA and TatE seem to have overlapping functions, with TatA having by far the more important role.

Genes:
* CHR53_00785: preprotein translocase subunit SecY [K03076]
* CHR53_00610: preprotein translocase subunit SecE [K03073]
* CHR53_23090: preprotein translocase subunit SecG [K03075]
* CHR53_20585: protein translocase subunit SecDF [K12257]
* yajC (CHR53_20610): preprotein translocase subunit YajC [K03210]
* CHR53_17965: OxaA precursor [K03217]
* CHR53_28140: OxaA precursor [K03217]
* CHR53_23445: preprotein translocase subunit SecA [K03070; EC 7.4.2.8]
* CHR53_09565: signal recognition particle protein [K03106; EC 3.6.5.4]
* ffs (CHR53_00130): signal recognition particle sRNA large type [K01983]
* CHR53_09555: signal recognition particle-docking protein FtsY [K03110]
* CHR53_27555: arsenic-transporting ATPase [K01551; EC 7.3.2.7, 7.3.-.-]
* CHR53_03225: twin-arginine translocase TatA/TatE family subunit [K03116]
* CHR53_03610: twin-arginine translocase TatA/TatE family subunit [K03116]
* CHR53_10995: twin-arginine translocase TatA/TatE family subunit [K03116]
* tatA (CHR53_18330): twin-arginine translocase TatA/TatE family subunit [K03116]
* tatC (CHR53_03230): twin-arginine translocase subunit TatC [K03118]
* tatC (CHR53_03615): twin-arginine translocase subunit TatC [K03118]
* tatC (CHR53_18325): twin-arginine translocase subunit TatC [K03118]
* lepB (CHR53_08000): signal peptidase I [K03100; EC 3.4.21.89]
* lepB (CHR53_05230): signal peptidase I [K03100; EC 3.4.21.89]
* lepB (CHR53_09600): signal peptidase I [K03100; EC 3.4.21.89]
* lepB (CHR53_14845): signal peptidase I [K03100; EC 3.4.21.89]
* CHR53_09340: signal peptidase II [K03101; EC 3.4.23.36]
* CHR53_18310: signal peptidase I [K13280; EC 3.4.21.89]
